One subsystem of EMBL GEMs Listeria rocourtiae FSL F6 920, a genome-scale metabolic model of Listeria rocourtiae FSL F6 920: 17 reactions and 16 genes.
The model file names no subsystems; reactions are grouped by the subsystem or pathway that their identifiers have in BiGG, VMH, KEGG or MetaCyc, so a group may be only a fragment of its pathway.

reaction | equation | compartment | EC | gene rule | PMID
Adenylosuccinate synthase | L-Aspartate + GTP + IMP -> N6-(1,2-Dicarboxyethyl)-AMP + GDP + 2 H+ + Phosphate | cytosol | 6.3.4.4 | WP_036074221.1 | -
Adenylsuccinate lyase | N6-(1,2-Dicarboxyethyl)-AMP <-> AMP + Fumarate | cytosol | 4.3.2.2 | WP_036070925.1 | -
Adenylosuccinate lyase | (S)-2-[5-Amino-1-(5-phospho-D-ribosyl)imidazole-4-carboxamido]succinate <-> 5-Amino-1-(5-Phospho-D-ribosyl)imidazole-4-carboxamide + Fumarate | cytosol | 4.3.2.2 | WP_036070925.1 | -
Phosphoribosylaminoimidazolecarboxamide formyltransferase | 10-Formyltetrahydrofolate + 5-Amino-1-(5-Phospho-D-ribosyl)imidazole-4-carboxamide <-> 5-Formamido-1-(5-phospho-D-ribosyl)imidazole-4-carboxamide + 5,6,7,8-Tetrahydrofolate | cytosol | 2.1.2.3 | WP_036070906.1 | -
Phosphoribosylglycinamide formyltransferase | 10-Formyltetrahydrofolate + N1-(5-Phospho-D-ribosyl)glycinamide <-> N2-Formyl-N1-(5-phospho-D-ribosyl)glycinamide + H+ + 5,6,7,8-Tetrahydrofolate | cytosol | 2.1.2.2 | WP_036070908.1 | -
Aspartate carbamoyltransferase | L-Aspartate + Carbamoyl phosphate -> N-Carbamoyl-L-aspartate + H+ + Phosphate | cytosol | 2.1.3.2 | WP_036069745.1 | -
Dihydroorotase | (S)-Dihydroorotate + H2O <-> N-Carbamoyl-L-aspartate + H+ | cytosol | 3.5.2.3 | WP_036069743.1 | -
CTP synthase (glutamine) | ATP + L-Glutamine + H2O + UTP -> ADP + CTP + L-Glutamate + 2 H+ + Phosphate | cytosol | 6.3.4.2 | WP_036072102.1 | -
Dihydoorotic acid dehydrogenase  irreversible | (S)-Dihydroorotate + O2 -> Hydrogen peroxide + Orotate | cytosol | 1.3.99.11 | WP_036069733.1 and WP_036069736.1 | -
Orotate phosphoribosyltransferase | Orotidine 5'-phosphate + Diphosphate <-> Orotate + 5-Phospho-alpha-D-ribose 1-diphosphate | cytosol | 2.4.2.10 | WP_036069731.1 | -
Glutamine phosphoribosyldiphosphate amidotransferase | L-Glutamine + H2O + 5-Phospho-alpha-D-ribose 1-diphosphate -> L-Glutamate + Diphosphate + 5-Phospho-beta-D-ribosylamine | cytosol | 2.4.2.14 | WP_036070914.1 | -
Phosphoribosylglycinamide synthase | ATP + Glycine + 5-Phospho-beta-D-ribosylamine <-> ADP + N1-(5-Phospho-D-ribosyl)glycinamide + H+ + Phosphate | cytosol | 6.3.4.13 | WP_036070904.1 | -
IMP dehydrogenase | H2O + IMP + NAD+ -> H+ + NADH + Xanthosine 5'-phosphate | cytosol | 1.1.1.205 | WP_036071209.1 | -
GMP synthase | ATP + L-Glutamine + H2O + Xanthosine 5'-phosphate -> AMP + L-Glutamate + GMP + 2 H+ + Diphosphate | cytosol | 6.3.5.2 | WP_036070075.1 | -
Guanylate kinase  GMPdATP | DATP + GMP <-> DADP + GDP | cytosol | 2.7.4.8 | WP_036069717.1 | -
Orotidine-5'-phosphate decarboxylase | H+ + Orotidine 5'-phosphate -> CO2 + UMP | cytosol | 4.1.1.23 | - | -
Phosphoribosylaminoimidazolesuccinocarboxamide synthase | 5-amino-1-(5-phospho-D-ribosyl)imidazole-4-carboxylate + L-Aspartate + ATP -> (S)-2-[5-Amino-1-(5-phospho-D-ribosyl)imidazole-4-carboxamido]succinate + ADP + H+ + Phosphate | cytosol | 6.3.2.6 | WP_036070923.1 | -

Genes: WP_036070925.1, WP_036074221.1, WP_036070906.1, WP_036069745.1, WP_036072102.1, WP_036069733.1, WP_036069736.1, WP_036069743.1, WP_036070908.1, WP_036069717.1, WP_036070914.1, WP_036070075.1, WP_036071209.1, WP_036069731.1, WP_036070904.1, WP_036070923.1

Subsystem: Purine and Pyrimidine Biosynthesis